Carbohydrate metabolism > mannose metabolism > phosphomannomutase
Capsicum annuum, MapMan bin assignment (PLAZA 5.0)

Identifier: 3.6.2
Parent bin: Carbohydrate metabolism > mannose metabolism

Genes assigned to this bin (3):
- CAN.G70.8
- CAN.G70.9
- CAN.G839.3
